Organism: Paraglaciecola polaris LMG 21857. Proteins placed by automatic annotation (unreviewed entries).

Other members. Genes: efp (GPLA_1585, K6YIE3)

Pathway: polypeptide chain elongation (protein biosynthesis) in Paraglaciecola polaris LMG 21857.
